Tyrosine metabolism - Legionella geestiana
KEGG pathway lgt00350
Organism: Legionella geestiana (Prokaryotes > Bacteria > other Gammaproteobacteria > Legionella)
Derived from the reference map by orthology, which does not show that the pathway is active here.
Class: Metabolism > Amino acid metabolism

## Tyrosine degradation, tyrosine => homogentisate (module M00044, partly present)
Step 1: L-Tyrosine <=> 3-(4-Hydroxyphenyl)pyruvate. L-Tyrosine + 2-Oxoglutarate <=> 3-(4-Hydroxyphenyl)pyruvate + L-Glutamate (R00734, EC 2.6.1.1, 2.6.1.9). Catalysed by aspartate aminotransferase: E4T54_05310, E4T54_06080; histidinol-phosphate aminotransferase: E4T54_11065.
Step 2: 3-(4-Hydroxyphenyl)pyruvate => Homogentisate. 3-(4-Hydroxyphenyl)pyruvate + Oxygen <=> Homogentisate + CO2 (R02521, EC 1.13.11.27). Catalysed by 4-hydroxyphenylpyruvate dioxygenase: hppD (E4T54_02365).
Step 3: Homogentisate => 4-Maleylacetoacetate. Homogentisate + Oxygen <=> 4-Maleylacetoacetate (R02519, EC 1.13.11.5). Catalysed by homogentisate 1,2-dioxygenase: E4T54_01975.
Step 4: 4-Maleylacetoacetate <=> 4-Fumarylacetoacetate (R03181, EC 5.2.1.2). Catalysed by maleylacetoacetate isomerase: maiA (E4T54_02375).
Step 5: 4-Fumarylacetoacetate => Acetoacetate + Fumarate. Acetoacetate + Fumarate <=> 4-Fumarylacetoacetate + H2O (R01364, EC 3.7.1.2). Catalysed by fumarylacetoacetate (FAA) hydrolase: E4T54_02370.

## Further reactions
- Succinate semialdehyde => Succinate. Succinate semialdehyde + NAD+ + H2O <=> Succinate + NADH + H+ (R00713, EC 1.2.1.16). Catalysed by succinate-semialdehyde dehydrogenase / glutarate-semialdehyde dehydrogenase: E4T54_01375.
- Succinate semialdehyde => Succinate. Succinate semialdehyde + NADP+ + H2O <=> Succinate + NADPH + H+ (R00714, EC 1.2.1.16, 1.2.1.79). Catalysed by succinate-semialdehyde dehydrogenase / glutarate-semialdehyde dehydrogenase: E4T54_01375.
